Target: Bpifb2
Organism: Mus musculus (translated from human by orthology)
Evidence: text mining, prediction, high-throughput screens or automatic expansion of pathway diagrams; not curated as such by hand
Identifier: Q8C1E1
Protein name: BPI fold-containing family B member 2

Text-mined or predicted regulation:
1. Transcription factors without a cited paper, each regulates transcription of Bpifb2: Egr1, Znf263 [PAZAR, DoRothEA confidence D]; Ep300, Foxa2, Hnf4g, Myc, Tcf12, Tcf4 [ENCODE-proximal]; Fos, Fosl1, Hdac2, Irf1, Jun, Junb, Jund, Max, Tal1, Usf1, Zbtb7a [ENCODE-distal]; Foxa1, Hnf4a [ENCODE-proximal, PAZAR, DoRothEA confidence D]; Hhex [ReMap, DoRothEA confidence D]